L-threonine biosynthesis in Lachnoanaerobaculum gingivalis

Class: Amino-acid biosynthesis. Proteins placed by automatic annotation (unreviewed entries).

Sub-pathway: L-threonine from L-aspartate
Step 1 of 5: aspartate kinase (EC 2.7.2.4). Genes: EHV10_00715 (A0A3P3QZC7)
  L-aspartate + ATP = 4-phospho-L-aspartate + ADP [RHEA:23776]
Step 3 of 5: homoserine dehydrogenase (EC 1.1.1.3). Genes: EHV10_09370 (A0A3P3QV56)
  L-homoserine + NADP(+) = L-aspartate 4-semialdehyde + NADPH + H(+) [RHEA:15761]
